Aminobenzoate degradation - Azospirillum thiophilum
KEGG pathway ati00627
Organism: Azospirillum thiophilum (Prokaryotes > Bacteria > Alphaproteobacteria > Azospirillum)
Derived from the reference map by orthology, which does not show that the pathway is active here.
Class: Metabolism > Xenobiotics biodegradation and metabolism

[Reactions]
- Anthranilate => Anthraniloyl-CoA. ATP + Anthranilate + CoA <=> AMP + Diphosphate + Anthraniloyl-CoA (R00982, EC 6.2.1.32). Catalysed by 2-aminobenzoate-CoA ligase: AL072_20705.
- Benzoyl phosphate => Benzoate. Benzoyl phosphate + H2O <=> Benzoate + Orthophosphate (R01421, EC 3.6.1.7). Catalysed by acylphosphatase: AL072_06230.
- Phenol => 4-Hydroxybenzoate. 4-Hydroxybenzoate <=> Phenol + CO2 (R01238, EC 4.1.1.61). Catalysed by flavin prenyltransferase: AL072_11100.
- Crotonoyl-CoA => (S)-3-Hydroxybutanoyl-CoA. (S)-3-Hydroxybutanoyl-CoA <=> Crotonoyl-CoA + H2O (R03026, EC 4.2.1.17). Catalysed by enoyl-CoA hydratase: AL072_03910.
- Benzonitrile => Benzoate. Benzonitrile + 2 H2O <=> Benzoate + Ammonia (R05591, EC 3.5.5.1). Catalysed by nitrilase: AL072_18425.
- Benzamide => Benzoate. Benzamide + H2O <=> Benzoate + Ammonia (R05590, EC 3.5.1.4). Catalysed by amidase: AL072_16830, AL072_30310, amiE (AL072_30715).
- 3-Hydroxy-5-oxohexanoate => 3-Hydroxy-5-oxohexanoyl-CoA. 3-Hydroxy-5-oxohexanoate + Acetyl-CoA <=> 3-Hydroxy-5-oxohexanoyl-CoA + Acetate (R07832, EC 2.8.3.8). Catalysed by acetate CoA/acetoacetate CoA-transferase alpha subunit: AL072_21865, AL072_23400; acetate CoA/acetoacetate CoA-transferase beta subunit: AL072_21870, AL072_23405.
- Links 4-Nitrobenzoate and 4-Hydroxylaminobenzoate. 4-Nitrobenzoate + 2 NADPH + 2 H+ <=> 4-Hydroxylaminobenzoate + 2 NADP+ + H2O (R13557, EC 1.7.1.-). Catalysed by 4-nitrobenzoate reductase: AL072_14930.

[Compounds on the reference map, across all species]
Catechol; Anthranilate; Phenol; 4-Hydroxybenzoate; Benzoate; 2,3-Dihydroxybenzoate; 3,4-Dihydroxybenzoate; Benzaldehyde; Aniline; p-Benzoquinone; Benzoyl-CoA; Hydroquinone; 4-Aminobenzoate; 3-Hydroxyanthranilate; 4-Hydroxybenzaldehyde; 4-Hydroxy-3-methoxy-benzaldehyde; 4-Nitrophenol; Crotonoyl-CoA; 1,2,3-Trihydroxybenzene; (S)-3-Hydroxybutanoyl-CoA; Gallate; o-Methoxyphenol; (R)-Mandelate; (S)-Mandelate; 2-Aminophenol; alpha-Oxo-benzeneacetic acid; Phloroglucinol; 2-Maleylacetate; 4-Nitrocatechol; Anthraniloyl-CoA; 4-Hydroxyaniline; Hydroxylaminobenzene; Phenolic phosphate; Benzene-1,2,4-triol; 4-Hydroxybenzoyl-CoA; (S)-4-Hydroxymandelate; 4-Nitrophenyl phosphate; 4-Hydroxyphenylglyoxylate; 2-Pyrone-4,6-dicarboxylate; 2-Aminomuconate semialdehyde; (1E)-4-Oxobut-1-ene-1,2,4-tricarboxylate; 4-Carboxy-2-hydroxymuconate semialdehyde; 2-Amino-5-oxocyclohex-1-enecarbonyl-CoA; 3-O-Methylgallate; Benzoyl phosphate; Vanillyl alcohol; 4-Aminobenzenesulfonate; Terephthalate; Parathion; Aminoparathion; Paraoxon; Diethylthiophosphoric acid; Diethylphosphoric acid; Vanillate; 4-Carboxy-4'-sulfoazobenzene; 4-Sulfocatechol; 3-Sulfomuconate; 4-Sulfolactone; Dihydrophloroglucinol; Nitrobenzene; Nitrosobenzene; 2-Hydroxy-1,4-benzoquinone; (R)-Mandelamide; 1,4-Cyclohexanedione; Benzonitrile; Benzamide; Syringic acid; 3-Nitrophenol; 3-Hydroxyaminophenol; Aminohydroquinone; Phenylboronic acid; o-Nitrobenzoate; o-Hydroxylaminobenzoate; Cyclopropanecarboxylate; Cyclopropanecarboxyl-CoA; 3-Hydroxy-5-oxohexanoate; 3-Hydroxy-5-oxohexanoyl-CoA; Thiobenzamide; Thiobenzamide S-oxide; Thiobenzamide S,S-dioxide; 5-Carboxyvanillic acid; 4-Carboxy-2-hydroxy-6-methoxy-6-oxohexa-2,4-dienoate; 5,5'-Dehydrodivanillate; 2,2',3-Trihydroxy-3'-methoxy-5,5'-dicarboxybiphenyl; 4-[2-(5-Carboxy-2-hydroxy-3-methoxyphenyl)-2-oxoethylidene]-2-hydroxy-2-pentenedioate; 4-Aminocatechol; 4-Nitrobenzoate; 4-Hydroxylaminobenzoate

[Related pathways]
- Benzoate degradation; Tryptophan metabolism
